Organism: Saliniradius amylolyticus. Proteins placed by automatic annotation (unreviewed entries).

Member: long-chain-acyl-CoA dehydrogenase (EC 1.3.8.8); medium-chain acyl-CoA dehydrogenase (EC 1.3.8.7). Genes: fadE (HMF8227_01379, A0A2S2E2J3), HMF8227_01713 (A0A2S2E3E8)
  a long-chain 2,3-saturated fatty acyl-CoA + oxidized [electron-transfer flavoprotein] + H(+) = a long-chain (2E)-enoyl-CoA + reduced [electron-transfer flavoprotein] [RHEA:17721]
  a medium-chain 2,3-saturated fatty acyl-CoA + oxidized [electron-transfer flavoprotein] + H(+) = a medium-chain (2E)-enoyl-CoA + reduced [electron-transfer flavoprotein] [RHEA:14477]
Member: acetyl-CoA C-acyltransferase (EC 2.3.1.16). Genes: fadA (HMF8227_01906, A0A2S2E3Z0), fadA (HMF8227_02839, A0A2S2E6M8)
  an acyl-CoA + acetyl-CoA = a 3-oxoacyl-CoA + CoA [RHEA:21564]
Member: 3-hydroxyacyl-CoA dehydrogenase (EC 1.1.1.35). Genes: fadJ (HMF8227_01905, A0A2S2E3Z9), fadB (HMF8227_02840, A0A2S2E6R0)
  a (3S)-3-hydroxyacyl-CoA + NAD(+) = a 3-oxoacyl-CoA + NADH + H(+) [RHEA:22432]
Other members. Genes: HMF8227_00658 (A0A2S2E0I8)

Pathway: fatty acid beta-oxidation (lipid metabolism) in Saliniradius amylolyticus.
